KBase model GCF_000349945.1: genome-scale metabolic model of Azoarcus sp. KH32C

The model has 1235 reactions, 1126 metabolites and 1150 genes. Metabolites by compartment: cytosol 1019, extracellular space 107.
The model file names no subsystems; reactions are grouped by the subsystem or pathway that their identifiers have in BiGG, VMH, KEGG or MetaCyc, so a group may be only a fragment of its pathway.

Subsystems (reactions, genes):
- Reactions with no subsystem: 226, 284
- Exchange and demand reactions: 110, 0
- Transport: 70, 62
- Glycerophospholipid metabolism: 63, 15
- Purine metabolism: 48, 43
- Transport, Inner Membrane: 44, 87
- Porphyrin and chlorophyll metabolism: 39, 28
- Pyrimidine metabolism: 30, 30
- Fatty acid biosynthesis: 28, 48
- Valine, leucine and isoleucine degradation: 25, 57
- Glycine, serine and threonine metabolism: 24, 41
- Arginine and proline metabolism: 23, 28
- Glycolysis / Gluconeogenesis: 22, 47
- Phenylalanine, tyrosine and tryptophan biosynthesis: 19, 21
- Glyoxylate and dicarboxylate metabolism: 19, 39
- Fatty acid elongation: 18, 43
- Lipopolysaccharide biosynthesis: 18, 12
- Ubiquinone and other terpenoid-quinone biosynthesis: 16, 27
- Alanine, aspartate and glutamate metabolism: 16, 32
- Oxidative Phosphorylation: 15, 39
- Histidine metabolism: 15, 24
- Cysteine and methionine metabolism: 14, 19
- Folate biosynthesis: 13, 19
- Terpenoid backbone biosynthesis: 12, 9
- Nicotinate and nicotinamide metabolism: 12, 12
- Citrate cycle (TCA cycle): 11, 17
- Pantothenate and CoA biosynthesis: 11, 10
- Amino sugar and nucleotide sugar metabolism: 10, 10
- Lysine biosynthesis: 10, 9
- Pentose phosphate pathway: 10, 17
- Pyruvate metabolism: 10, 17
- Lipopolysaccharide Biosynthesis / Recycling: 10, 0
- Riboflavin metabolism: 9, 5
- Nitrogen metabolism: 9, 21
- Valine, leucine and isoleucine biosynthesis: 9, 11
- Inorganic Ion Transport and Metabolism: 8, 26
- Propanoate metabolism: 8, 11
- Peptidoglycan biosynthesis: 7, 4
- One carbon pool by folate: 7, 10
- Fatty Acid Degradation: 7, 47
- Streptomycin biosynthesis: 6, 10
- Lysine degradation: 6, 23
- Vitamin B6 metabolism: 6, 8
- Methane metabolism: 6, 8
- Cofactor and Prosthetic Group Biosynthesis: 5, 15
- Fructose and mannose metabolism: 5, 8
- beta-Alanine metabolism: 5, 33
- Thiamine metabolism: 5, 5
- Butanoate metabolism: 5, 27
- Glutathione metabolism: 4, 9
- Starch and sucrose metabolism: 4, 5
- Alternate Carbon Metabolism: 4, 5
- Carbon fixation in photosynthetic organisms: 4, 11
- Phenylalanine metabolism: 4, 15
- Synthesis and degradation of ketone bodies: 4, 10
- Benzoate degradation: 3, 6
- Carotenoid biosynthesis: 3, 2
- Sulfur metabolism: 3, 3
- D-Alanine metabolism: 3, 3
- D-Glutamine and D-glutamate metabolism: 3, 3
- Biotin metabolism: 3, 4
- Glycerolipid metabolism: 3, 12
- Cysteine Metabolism: 2, 6
- glycerol-3-phosphate to cytochrome bo oxidase electron transfer: 2, 1
- Taurine and hypotaurine metabolism: 2, 3
- Transport, Vacuolar: 2, 2
- Inositol phosphate metabolism: 2, 2
- Galactose metabolism: 2, 4
- superpathway of chorismate metabolism: 2, 3
- Citric Acid Cycle: 2, 12
- Lipid A-core biosynthesis (E. coli K-12): 2, 2
- adenosylcobalamin biosynthesis II (aerobic): 2, 3
- Transport, extracellular: 2, 2
- long-chain fatty acid activation: 2, 18
- superpathway of (Kdo)2-lipid A biosynthesis: 1, 1
- (aminomethyl)phosphonate degradation: 1, 1
- Purine and Pyrimidine Biosynthesis: 1, 1
- Naphthalene degradation: 1, 2
- Cyanoamino acid metabolism: 1, 1
- Teichoic acid biosynthesis: 1, 2
- superpathway of phospholipid biosynthesis I (bacteria): 1, 2
- Peptidoglycan Metabolism: 1, 1
- Pentose and glucuronate interconversions: 1, 1
- superoxide radicals degradation: 1, 2
- choline-O-sulfate degradation: 1, 1
- Oxidoreduction of electron transfer metabolites: 1, 14
- rubber biosynthesis: 1, 1
- Tryptophan metabolism: 1, 1
- Alanine and Aspartate Metabolism: 1, 3
- Lipids: 1, 3
- ATP biosynthesis: 1, 6
- acetoin degradation: 1, 8
- ophiobolin F biosynthesis: 1, 2
- enterobacterial common antigen biosynthesis: 1, 2
- aerobic respiration I (cytochrome c): 1, 12
- Quinone Biosynthesis: 1, 2
- Selenocompound metabolism: 1, 1
- pyruvate fermentation to hexanol (engineered): 1, 3
- Valine, leucine, and isoleucine metabolism: 1, 9
- Central Metabolism: 1, 6
- Carbon fixation pathways in prokaryotes: 1, 12
- superpathway of cytosolic glycolysis (plants), pyruvate dehydrogenase and TCA cycle: 1, 5
- Carbohydrates and related molecules: 1, 1
- Nucleotide Metabolism: 1, 1
- Aminobenzoate degradation: 1, 7
- superpathway of histidine, purine, and pyrimidine biosynthesis: 1, 1
- Transport, Outer Membrane Porin: 1, 1
- Respiration: 1, 1
- sedoheptulose bisphosphate bypass: 1, 1
- pyruvate fermentation to ethanol II: 1, 1
- pentose phosphate pathway (oxidative branch) I: 1, 2
- beta-alanine biosynthesis II: 1, 1
- Fatty acid activation: 1, 18
- L-lysine biosynthesis I: 1, 0
- Threonine and Lysine Metabolism: 1, 0
- Fatty acid synthesis: 1, 0

Biomass reaction GramNegativeBiomass auto biomass: 35.5403 H2O + 40.1102 ATP + 0.00309647 NAD + 0.00309647 NADP + 0.00309647 CoA + 0.00309647 FAD + 0.00309647 Pyridoxal phosphate + 0.00309647 S-Adenosyl-L-methionine + 0.219088 L-Glutamate + 0.00309647 Heme + 0.00309647 Mn2+ + 0.50987 Glycine + 0.00309647 Zn2+ + 0.427934 L-Alanine + 0.135407 GTP + 0.285438 L-Lysine + 0.200831 L-Aspartate + 0.00309647 GSH + 0.00309647 Sulfate + 0.246697 L-Arginine + 0.0841036 CTP + 0.219088 L-Glutamine + 0.179456 L-Serine + 0.00309647 TPP + 0.00309647 Cu2+ + 0.127801 L-Methionine + 0.0908319 UTP + 0.00309647 Ca2+ + 0.0472019 L-Tryptophan + 0.154519 L-Phenylalanine + 0.120677 L-Tyrosine + 0.0761465 L-Cysteine + 0.00309647 Tetrahydrofolate + 0.00309647 Cl- + 0.375389 L-Leucine + 0.0112127 dATP + 0.00309647 Putrescine + 0.0792636 L-Histidine + 0.184355 L-Proline + 0.200831 L-Asparagine + 0.00309647 Co2+ + 0.352233 L-Valine + 0.211073 L-Threonine + 0.00309647 Calomide + 0.00309647 10-Formyltetrahydrofolate + 0.00309647 K+ + 0.00309647 Riboflavin + 0.0208236 dGTP + 0.00309647 Mg + 0.00309647 Spermidine + 0.241799 L-Isoleucine + 0.00309647 5-Methyltetrahydrofolate + 0.0208236 dCTP + 0.0112127 TTP + 0.00309647 Siroheme + 0.0250106 Bactoprenyl diphosphate + 0.00309647 Fe2+ + 0.00309647 fe3 + 0.00309647 ACP + 0.00309647 2-Demethylmenaquinone 8 + 0.0250106 core oligosaccharide lipid A + 0.00309647 Menaquinone 8 + 0.010648 phosphatidylethanolamine dioctadecanoyl + 0.010648 Phosphatidylglycerol dioctadecanoyl + 0.00309647 Ubiquinone-8 + 0.0250106 Peptidoglycan polymer (n subunits) + 0.010648 Diisoheptadecanoylphosphatidylethanolamine + 0.010648 Dianteisoheptadecanoylphosphatidylethanolamine + 0.010648 Diisoheptadecanoylphosphatidylglycerol + 0.010648 Dianteisoheptadecanoylphosphatidylglycerol + 0.010648 Stearoylcardiolipin (B. subtilis) + 0.010648 Isoheptadecanoylcardiolipin (B. subtilis) + 0.010648 Anteisoheptadecanoylcardiolipin (B. subtilis) + Protein biosynthesis + DNA replication + RNA transcription => 40 ADP + 39.9969 Phosphate + 0.484591 PPi + 40 H+ + 0.00309647 Dimethylbenzimidazole + 0.00309647 Cobinamide + Biomass + 0.00309647 apo-ACP + 0.0250106 Peptidoglycan polymer (n-1 subunits)